Organism: Glycine max
Source: MapMan bin assignment (PLAZA 5.0)

Genes assigned to this bin (2):
- LOC100805534 (GPN-loop GTPase QQT2)
- LOC100797318 (GPN-loop GTPase QQT2-like)

MapMan bin: RNA biosynthesis > RNA polymerase II-dependent transcription > RNA polymerase-II assembly and nuclear import > nuclear import factor (GPN1/QQT2)
Identifier: 15.3.1.3
Parent bin: RNA biosynthesis > RNA polymerase II-dependent transcription > RNA polymerase-II assembly and nuclear import
